Organism: Ictidomys tridecemlineatus
Source: Rat Genome Database Pathway Ontology annotations
Evidence codes: ISO sequence orthology

Genes annotated directly: ISO from SMPDB (12):
- Mthfs (methenyltetrahydrofolate synthetase)
- Aldh1l1 (aldehyde dehydrogenase 1 family member L1)
- Ftcd (formimidoyltransferase cyclodeaminase)
- Fpgs (folylpolyglutamate synthase)
- Mthfd2 (methylenetetrahydrofolate dehydrogenase (NADP+ dependent) 2, methenyltetrahydrofolate cyclohydrolase)
- Dhfr (dihydrofolate reductase)
- Ggh (gamma-glutamyl hydrolase)
- Mthfr (methylenetetrahydrofolate reductase)
- Mtfmt (mitochondrial methionyl-tRNA formyltransferase)
- Mthfd1l (methylenetetrahydrofolate dehydrogenase (NADP+ dependent) 1 like)
- Slc46a1 (solute carrier family 46 member 1)
- Mthfd1 (methylenetetrahydrofolate dehydrogenase, cyclohydrolase and formyltetrahydrofolate synthetase 1)

Pathway: methotrexate pharmacodynamics pathway
The pathway of methotrexate-target interaction and of the biochemical or physiological responses to drug. The impact of MTX on cancer and rheumatoid arthritis is thought to arise through distinct mechanisms and pharmacodynamics pathways. Genetic variations can cause differences in the response of the organism to the drug.
Identifier: PW:0000932
Parent terms: is a methotrexate drug pathway
